Organism: Spirodela polyrhiza
Source: MapMan bin assignment (PLAZA 5.0)

Genes assigned to this bin (2):
- Spipo25G0018700
- Spipo14G0040800

MapMan bin: RNA processing > pre-mRNA splicing > U1/U2/U4/U5-associated Sm accessory ribonucleoprotein complex > component Sm-G
Identifier: 16.2.2.7
Parent bin: RNA processing > pre-mRNA splicing > U1/U2/U4/U5-associated Sm accessory ribonucleoprotein complex
